Carbohydrate-active enzymes of one genome, by CAZy family (locus or protein name [GenBank protein]).
Glycoside Hydrolases (GH) in 23 proteins; GlycosylTransferases (GT) in 27 proteins; Carbohydrate Esterases (CE) in 3 proteins; Auxiliary Activitys (AA) in 1 proteins; Carbohydrate-Binding Modules (CBM) in 3 proteins

GH1
  P3L56_01765 (AscB) [WOC06169.1]
GH3
  P3L56_12200 (NagZ) [WOC02589.1]
  P3L56_20550 [WOC04125.1]
GH4
  P3L56_16480 [WOC03386.1]
GH18
  P3L56_08085 [WOC05715.1]
GH23
  P3L56_03270 (SltY) [WOC04822.1]
  P3L56_08725 [WOC05832.1]
  P3L56_13610 (MltF) [WOC02846.1]
  P3L56_04745 (MltC) [WOC05106.1]
GH23+CBM50+CBM50
  P3L56_04310 (MltD) [WOC05022.1]
GH24
  P3L56_13920 [WOC02905.1]
  P3L56_12045 [WOC02565.1]
  P3L56_14140 (fragment) [WOC02944.1]
GH32
  P3L56_16090 [WOC03314.1]
GH73
  P3L56_07860 (FlgJ) [WOC05674.1]
  P3L56_02385 [WOC04655.1]
GH77
  P3L56_21125 (MalQ) [WOC06497.1]
GH102
  P3L56_16700 (MltA) [WOC03428.1]
GH103
  P3L56_09770 [WOC06029.1]
GH105
  P3L56_15220 [WOC03149.1]
GH154
  P3L56_15285 [WOC03162.1]
GHnc
  P3L56_22200 [WOC06394.1]
  P3L56_12240 (MltG) [WOC02597.1]
GT2
  P3L56_03040 [WOC04778.1]
  P3L56_08815 (ArnC) [WOC05848.1]
GT4
  P3L56_20630 [WOC04141.1]
  P3L56_20620 [WOC04139.1]
  P3L56_20795 [WOC04172.1]
  P3L56_20640 [WOC04143.1]
GT8
  P3L56_20780 [WOC04169.1]
  P3L56_20770 [WOC04167.1]
  P3L56_20785 (WaaO) [WOC04170.1]
GT9
  P3L56_20730 (RfaC) [WOC04160.1]
  P3L56_20800 (RfaQ) [WOC04173.1]
  P3L56_20725 (RfaF) [WOC04159.1]
GT19
  P3L56_16540 (LpxB) [WOC06285.1]
GT26
  P3L56_19875 (WecG) [WOC04010.1]
GT28
  P3L56_14680 (MurG) [WOC03043.1]
GT30
  P3L56_20745 (WaaA) [WOC06316.1]
GT35
  P3L56_21120 (MalP) [WOC06496.1]
GT51
  P3L56_17440 (MtgA) [WOC03564.1]
  P3L56_13380 (PbpC) [WOC02802.1]
  P3L56_15870 (MrcB) [WOC03272.1]
  P3L56_00470 (MrcA) [WOC04295.1]
GT56
  P3L56_19885 [WOC04012.1]
GT83
  P3L56_02435 (ArnT) [WOC04665.1]
  P3L56_08830 (ArnT) [WOC05851.1]
GT119
  P3L56_05325 (MrdB) [WOC05205.1]
  P3L56_14685 (FtsW) [WOC03044.1]
GT120
  P3L56_19880 (WzyE) [WOC04011.1]
CE9
  P3L56_05510 (NagA) [WOC05234.1]
  P3L56_15235 (NagA) [WOC03152.1]
CE11
  P3L56_14650 (LpxC) [WOC03037.1]
AA10
  P3L56_10580 [WOC02289.1]
CBM50
  P3L56_09645 (MepM) [WOC06004.1]
  P3L56_16290 (NlpD) [WOC03354.1]

This is Providencia sp. PROV024.